Cyanoamino acid metabolism - Intrasporangium calvum
KEGG pathway ica00460
Organism: Intrasporangium calvum (Prokaryotes > Bacteria > Actinomycetota > Intrasporangium)
The steps and any description are KEGG's general ones. This genome's genes are matched to them by orthology.
Only part of this genome's gene assignments is listed here.
Class: Metabolism > Metabolism of other amino acids

Reactions
3-Cyano-L-alanine => gamma-Glutamyl-beta-cyanoalanine. 3-Cyano-L-alanine + L-Glutamate <=> gamma-Glutamyl-beta-cyanoalanine + H2O (R03970, EC 2.3.2.2). Catalysed by gamma-glutamyltranspeptidase / glutathione hydrolase: Intca_1427.
3-Aminopropiononitrile => gamma-Glutamyl-beta-aminopropiononitrile. 3-Aminopropiononitrile + L-Glutamate <=> gamma-Glutamyl-beta-aminopropiononitrile + H2O (R03971, EC 2.3.2.2). Catalysed by gamma-glutamyltranspeptidase / glutathione hydrolase: Intca_1427.
Dhurrin => (S)-4-Hydroxymandelonitrile. Dhurrin + H2O <=> (S)-4-Hydroxymandelonitrile + beta-D-Glucose (R10035, EC 3.2.1.21). Catalysed by beta-glucosidase: Intca_2468; beta-glucosidase: Intca_3612.
Glycine <=> L-Serine. 5,10-Methylenetetrahydrofolate + Glycine + H2O <=> Tetrahydrofolate + L-Serine (R00945, EC 2.1.2.1). Catalysed by glycine hydroxymethyltransferase: Intca_2443, Intca_3592.
Prunasin => Mandelonitrile. Prunasin + H2O <=> Mandelonitrile + D-Glucose (R02558, EC 3.2.1.21). Catalysed by beta-glucosidase: Intca_2468; beta-glucosidase: Intca_3612.
Amygdalin => Prunasin. Prunasin + D-Glucose <=> Amygdalin + H2O (R02985, EC 3.2.1.21). Catalysed by beta-glucosidase: Intca_2468; beta-glucosidase: Intca_3612.
Lotaustralin => (2R)-2-Hydroxy-2-methylbutanenitrile. Lotaustralin + H2O <=> (2R)-2-Hydroxy-2-methylbutanenitrile + beta-D-Glucose (R10039, EC 3.2.1.21). Catalysed by beta-glucosidase: Intca_2468; beta-glucosidase: Intca_3612.
Linamarin => Acetone cyanohydrin. Linamarin + H2O <=> Acetone cyanohydrin + beta-D-Glucose (R10040, EC 3.2.1.21). Catalysed by beta-glucosidase: Intca_2468; beta-glucosidase: Intca_3612.
